Biotin biosynthesis in Candidatus Nitrosocaldus cavascurensis

Class: Cofactor biosynthesis. Proteins placed by automatic annotation (unreviewed entries).

Sub-pathway: 7,8-diaminononanoate from 8-amino-7-oxononanoate (SAM route)
Step 1 of 1: adenosylmethionine--8-amino-7-oxononanoate transaminase (EC 2.6.1.62). Genes: bioA (NCAV_1422, A0A2K5ASF4)
  (8S)-8-amino-7-oxononanoate + S-adenosyl-L-methionine = S-adenosyl-4-methylsulfanyl-2-oxobutanoate + (7R,8S)-7,8-diammoniononanoate [RHEA:16861]

Sub-pathway: biotin from 7,8-diaminononanoate
Step 1 of 2: dethiobiotin synthase (EC 6.3.3.3). Genes: bioD (NCAV_1420, A0A2K5ASF7)
  (7R,8S)-7,8-diammoniononanoate + CO2 + ATP = (4R,5S)-dethiobiotin + ADP + phosphate + 3 H(+) [RHEA:15805]
Step 2 of 2: biotin synthase (EC 2.8.1.6). Genes: bioB (NCAV_0803, A0A2K5AQP6)
  (4R,5S)-dethiobiotin + (sulfur carrier)-SH + 2 reduced [2Fe-2S]-[ferredoxin] + 2 S-adenosyl-L-methionine = (sulfur carrier)-H + biotin + 2 5'-deoxyadenosine + 2 L-methionine + 2 oxidized [2Fe-2S]-[ferredoxin] [RHEA:22060]
